Valine, leucine, and isoleucine metabolism in Coprococcus comes ERR1022382
Subsystem of AGORA2 Coprococcus comes ERR1022382, a genome-scale metabolic model of Coprococcus comes ERR1022382, version 2.01. It holds 23 reactions and 19 genes.

1. (R)-2,3-Dihydroxy-3-methylpentanoate:NADP+ oxidoreductase, EC 1.1.1.86
   (R)-2,3-Dihydroxy-3-methylpentanoate + NADP+ ⇌ (R)-3-Hydroxy-3-methyl-2-oxopentanoate + H+ + NADPH  (cytosol)
   Genes: ERR1022382.contigs.RAST.CDS.1334

2. (S)-2-Aceto-2-hydroxybutanoate isomerase, EC 1.1.1.86, 5.4.99.3
   (S)-2-Aceto-2-hydroxybutanoate ⇌ (R)-3-Hydroxy-3-methyl-2-oxopentanoate  (cytosol)
   Genes: ERR1022382.contigs.RAST.CDS.1334

3. acyl-CoA dehydrogenase (Isobutiryl-CoA), EC 1.3.8.1
   2 isobutyryl-CoA(4-) + O2 → 2 2-Methylprop-2-enoyl-CoA + 2 H2O  (cytosol)
   Genes: ERR1022382.contigs.RAST.CDS.2265

4. dihydroxy-acid dehydratase (2,3-dihydroxy-3-methylbutanoate), EC 4.2.1.9
   (R)-2,3-Dihydroxy-3-methylbutanoate → 3-methyl-2-oxobutanoate + H2O  (cytosol)
   Genes: ERR1022382.contigs.RAST.CDS.1909 or ERR1022382.contigs.RAST.CDS.2501

5. 3-methyl-2-oxobutanoate synthase, EC 2.3.3.13, 4.1.3.12
   3-Carboxy-3-hydroxy-4-methylpentanoate + CoA + H+ ⇌ 3-methyl-2-oxobutanoate + Acetyl-CoA + H2O  (cytosol)
   Genes: ERR1022382.contigs.RAST.CDS.2523 or ERR1022382.contigs.RAST.CDS.1271

6. Valine Transaminase, EC 2.6.1.42, 2.6.1.6
   2-Oxoglutarate + L-valine ⇌ 3-methyl-2-oxobutanoate + L-glutamate  (cytosol)
   Genes: ERR1022382.contigs.RAST.CDS.2118

7. Isoleucine Transaminase, EC 2.6.1.42
   2-Oxoglutarate + L-isoleucine ⇌ 3-methyl-2-oxopentanoate + L-glutamate  (cytosol)
   Genes: ERR1022382.contigs.RAST.CDS.2118

8. 2-oxoisovalerate dehydrogenase (acylating; 3-methyl-2-oxopentanoate), EC 1.2.1.25
   3-methyl-2-oxopentanoate + CoA + NAD+ → 2-methylbutanoyl-CoA(4-) + CO2 + NADH  (cytosol)

9. (S)-2-methylbutanoyl-CoA:oxygen 2,3-oxidoreductase, EC 1.3.8.1
   2 2-methylbutanoyl-CoA(4-) + O2 → 2 2-methylcrotonoyl-CoA(4-) + 2 H2O  (cytosol)
   Genes: ERR1022382.contigs.RAST.CDS.2265

10. Leucine Transaminase, EC 2.6.1.42, 2.6.1.6, 2.6.1.67
   2-Oxoglutarate + L-leucine ⇌ 4-methyl-2-oxopentanoate + L-glutamate  (cytosol)
   Genes: ERR1022382.contigs.RAST.CDS.2118

11. 2-oxoisovalerate dehydrogenase (acylating; 4-methyl-2-oxopentaoate), EC 1.2.1.25
   4-methyl-2-oxopentanoate + CoA + NAD+ ⇌ CO2 + Isovaleryl-CoA + NADH  (cytosol)

12. Dihydroxy-acid dehydratase (2,3-dihydroxy-3-methylpentanoate), EC 4.2.1.9
   (R)-2,3-Dihydroxy-3-methylpentanoate → 3-methyl-2-oxopentanoate + H2O  (cytosol)
   Genes: ERR1022382.contigs.RAST.CDS.2501 or ERR1022382.contigs.RAST.CDS.1909

13. 3 hydroxyisobutyrate dehydrogenase, EC 1.1.1.31
   3-hydroxy-2-methylpropanoate + NAD+ → 2-methyl-3-oxopropanoate + H+ + NADH  (cytosol)
   Genes: ERR1022382.contigs.RAST.CDS.2264

14. 3-isopropylmalate dehydrogenase (EC 1.1.1.85)
   3-Carboxy-2-hydroxy-4-methylpentanoate + NAD+ ⇌ 3-Carboxy-4-methyl-2-oxopentanoate + H+ + NADH  (cytosol)
   Genes: ERR1022382.contigs.RAST.CDS.1910

15. 3-isopropylmalate dehydratase, EC 4.2.1.33
   3-Carboxy-2-hydroxy-4-methylpentanoate ⇌ 2-Isopropylmaleate + H2O  (cytosol)
   Genes: (ERR1022382.contigs.RAST.CDS.947 or ERR1022382.contigs.RAST.CDS.945) or (ERR1022382.contigs.RAST.CDS.946 or ERR1022382.contigs.RAST.CDS.944) or ((ERR1022382.contigs.RAST.CDS.947 or ERR1022382.contigs.RAST.CDS.945) and (ERR1022382.contigs.RAST.CDS.946 or ERR1022382.contigs.RAST.CDS.944))

16. 2-isopropylmalate hydratase, EC 4.2.1.33
   2-Isopropylmaleate + H2O ⇌ 3-Carboxy-3-hydroxy-4-methylpentanoate  (cytosol)
   Genes: (ERR1022382.contigs.RAST.CDS.945 or ERR1022382.contigs.RAST.CDS.947) or (ERR1022382.contigs.RAST.CDS.946 or ERR1022382.contigs.RAST.CDS.944) or ((ERR1022382.contigs.RAST.CDS.944 or ERR1022382.contigs.RAST.CDS.946) and (ERR1022382.contigs.RAST.CDS.945 or ERR1022382.contigs.RAST.CDS.947))

17. ketol-acid reductoisomerase (2,3-dihydroxy-3-methylbutanoate), EC 1.1.1.86
   (R)-2,3-Dihydroxy-3-methylbutanoate + NADP+ ⇌ (S)-2-Acetolactate + H+ + NADPH  (cytosol)
   Genes: ERR1022382.contigs.RAST.CDS.1334

18. 2-Acetolactate pyruvate-lyase (carboxylating), EC 2.2.1.6
   (S)-2-Acetolactate + Thiamine diphosphate ⇌ Hydroxy ethyl Thiamin diphosphate + Pyruvate  (cytosol)
   Genes: (ERR1022382.contigs.RAST.CDS.1908 or ERR1022382.contigs.RAST.CDS.2120) and (ERR1022382.contigs.RAST.CDS.1335 or ERR1022382.contigs.RAST.CDS.2119)

19. (S)-2-Aceto-2-hydroxybutanoate pyruvate-lyase (carboxylating), EC 2.2.1.6
   2-Oxobutanoate + Hydroxy ethyl Thiamin diphosphate ⇌ (S)-2-Aceto-2-hydroxybutanoate + Thiamine diphosphate  (cytosol)
   Genes: (ERR1022382.contigs.RAST.CDS.1335 or ERR1022382.contigs.RAST.CDS.2119) and (ERR1022382.contigs.RAST.CDS.1908 or ERR1022382.contigs.RAST.CDS.2120)

20. pyruvatethiamin diphosphate acetaldehydetransferase, EC 2.2.1.6
   H+ + Pyruvate + Thiamine diphosphate → CO2 + Hydroxy ethyl Thiamin diphosphate  (cytosol)
   Genes: (ERR1022382.contigs.RAST.CDS.1335 or ERR1022382.contigs.RAST.CDS.2119) and (ERR1022382.contigs.RAST.CDS.2120 or ERR1022382.contigs.RAST.CDS.1908)

21. (S)-2-Acetolactate isomerase, EC 5.4.99.3, 1.1.1.86
   (S)-2-Acetolactate ⇌ 2-Oxo-3-hydroxyisovalerate  (cytosol)
   Genes: ERR1022382.contigs.RAST.CDS.1334

22. ketol-acid reductoisomerase (2,3-dihydroxy-3-methylbutanoate), EC 1.1.1.86
   (R)-2,3-Dihydroxy-3-methylbutanoate + NADP+ ⇌ 2-Oxo-3-hydroxyisovalerate + H+ + NADPH  (cytosol)
   Genes: ERR1022382.contigs.RAST.CDS.1334

23. 2-Methylacetyl-CoA thiolase, EC 2.3.1.16
   2-methylacetoacetyl-CoA(4-) + CoA → Acetyl-CoA + Propanoyl-CoA  (cytosol)
   Genes: ERR1022382.contigs.RAST.CDS.2262 or ERR1022382.contigs.RAST.CDS.2259